Capsule polysaccharide biosynthesis in Acidisarcina polymorpha

Class: Capsule biogenesis. Proteins placed by automatic annotation (unreviewed entries).

Member: protein-tyrosine-phosphatase (EC 3.1.3.48). Genes: ACPOL_1054 (A0A2Z5FVL4)
  O-phospho-L-tyrosyl-[protein] + H2O = L-tyrosyl-[protein] + phosphate [RHEA:10684]
